Organism: Solanum lycopersicum
Source: LycoCyc Gramene table (computationally predicted pathway/genome database)
The source copy stores no step order; order and directions below are inferred from shared metabolites.

Reactions in order:
1. uroporphyrinogen-III + 4 H+ => coproporphyrinogen III + 4 CO2 (EC 4.1.1.37)
   enzyme: uroporphyrinogen decarboxylase, encoded by SGN-U578900, SGN-U563960
2. coproporphyrinogen III + dioxygen + 2 H+ => protoporphyrinogen IX + 2 CO2 + 2 H2O (EC 1.3.3.3)
   enzyme: Coproporphyrinogen III oxidase, chloroplastic, encoded by SGN-U580671
   enzyme: coproporphyrinogen oxidase, encoded by SGN-U579744
3. protoporphyrinogen IX + 3 dioxygen => protoporphyrin IX + 3 hydrogen peroxide (EC 1.3.3.4)
   enzyme: protoporphyrinogen oxidase, encoded by SGN-U596509, SGN-U592555, SGN-U565245, SGN-U579899
4. ATP + protoporphyrin IX + Mg2+ + H2O => 3 H+ + Mg-protoporphyrin + phosphate + ADP (EC 6.6.1.1)
   enzyme: Mg chelatase, encoded by SGN-U584291, SGN-U594672, SGN-U584294, SGN-U573205, SGN-U594671, SGN-U572904, SGN-U584293, SGN-U570841
5. S-adenosyl-L-methionine + Mg-protoporphyrin => S-adenosyl-L-homocysteine + magnesium-protoporphyrin IX 13-monomethyl ester (EC 2.1.1.11)
   enzyme: magnesium protoporphyrin IX methyltransferase, encoded by SGN-U581974
6. magnesium-protoporphyrin IX 13-monomethyl ester + dioxygen + NADPH + H+ => 131-hydroxy-magnesium-protoporphyrin IX 13-monomethyl ester + NADP+ + H2O (EC 1.14.13.81)
   enzyme: magnesium protoporphyrin IX monomethyl ester cyclase||magnesium protoporphyrin IX monomethyl ester cyclase||magnesium protoporphyrin IX monomethyl ester cyclase, encoded by SGN-U595615, SGN-U574472, SGN-U595616
7. 131-hydroxy-magnesium-protoporphyrin IX 13-monomethyl ester + NADPH + H+ + dioxygen => 131-oxo-magnesium-protoporphyrin IX 13-monomethyl ester + NADP+ + 2 H2O (EC 1.14.13.81)
   enzyme: magnesium protoporphyrin IX monomethyl ester cyclase||magnesium protoporphyrin IX monomethyl ester cyclase||magnesium protoporphyrin IX monomethyl ester cyclase, encoded by SGN-U595615, SGN-U574472, SGN-U595616
8. 131-oxo-magnesium-protoporphyrin IX 13-monomethyl ester + dioxygen + NADPH => 3,8-divinyl protochlorophyllide a + NADP+ + 2 H2O (EC 1.14.13.81)
   enzyme: magnesium protoporphyrin IX monomethyl ester cyclase||magnesium protoporphyrin IX monomethyl ester cyclase||magnesium protoporphyrin IX monomethyl ester cyclase, encoded by SGN-U595615, SGN-U574472, SGN-U595616
9. 3,8-divinyl protochlorophyllide a + NADPH + H+ => protochlorophyllide a + NADP+ (EC 1.3.1.75)
   enzyme: 3,8-divinyl protochlorophyllide 8-vinyl reductase, encoded by SGN-U586592

Genes (21): SGN-U578900, SGN-U563960, SGN-U580671, SGN-U579744, SGN-U596509, SGN-U592555, SGN-U565245, SGN-U579899, SGN-U584291, SGN-U594672, SGN-U584294, SGN-U573205, SGN-U594671, SGN-U572904, SGN-U584293, SGN-U570841, SGN-U581974, SGN-U595615, SGN-U574472, SGN-U595616, SGN-U586592

The pathway described above is: chlorophyllide a biosynthesis I

Identifier: CHLOROPHYLL-SYN
Synonyms: light-dependent aerobic 3,8-divinyl-chlorophyllide a biosynthesis I; light-dependent aerobic chlorophyllide a biosynthesis I
Pathway class: Chlorophyllide a Biosynthesis
Linked pathways: chlorophyllide a -> chlorophyll a biosynthesis I; uroporphyrinogen-III -> tetrapyrrole biosynthesis I
Evidence in the reference record: computational, experimental
References: PMID 1392602, 7889936, 20127142, 8616232

Summary (from the reference record of this pathway):
General Information: Chlorophyll is a green photosynthetic pigment found in photosynthetic plants, algae, and bacteria. Its name is derived from ancient Greek: chloros = green and phyllon = leaf. Chlorophyll absorbs mostly in the blue and, to a lesser extent, red portions of the electromagnetic spectrum, hence its intense green color. There are several variants of chlorophyll (for example, see chlorophyll cycle for the biosynthesis of chlorophyll b and bacteriochlorophyll a biosynthesis for the biosynthesis of bacteriochlorophyll a). T This pathway describes the formation of chlorophyllide a, an important intermediate in the biosynthesis of all chlorophylls. About This Pathway The biosynthetic pathway of chlorophylls begins with the condensation of eight molecules of 5-aminolevulinate (ALA, originating from L-glutamate) to uroporphyrinogen-III, the first cyclic tetrapyrrole (see tetrapyrrole biosynthesis I). This compound is then sequentially converted to protoporphyrin IX, which is the branch-point intermediate to hemes and chlorophylls. The incorporation of Mg2+ into protoporphyrin IX occurs at the next step, resulting in the formation of Mg-protoporphyrin (MgP). A methyl transferase subsequently converts MgP into magnesium-protoporphyrin IX 13-monomethyl ester (MgPMME), which is the substrate for a cyclase reaction, involving molecular oxygen. The cyclase forms 3,8-divinyl protochlorophyllide a, an intermediate that contains a fifth ring (ring E), characteristic of all chlorophylls. Finally, a combined action by 3,8-divinyl protochlorophyllide a 8-vinyl-reductase (NADPH) and protochlorophyllide oxidoreductase results in the light-dependent formation of chlorophyllide a. This biosynthetic pathway, which occurs in all aerobic photosynthetic organisms, has been described through genetic analysis of bacterial mutants and in vitro reconstitution of individual reactions [PMID 9442890, 12242396, 14617630].
